Gap-filling DNA repair synthesis and ligation in GG-NER

Organism: Gallus gallus
Source: Reactome R-GGA-5696397; GO: nucleotide-excision repair, DNA gap filling (GO:0006297)

Inferred computationally, by protein orthology, from the curated human pathway; names of forms and residue numbers follow that pathway's proteins.

Evidence (PubMed): 20227374, 19279666, 22127868, 26131740

Parent pathway: Global Genome Nucleotide Excision Repair (GG-NER)

Steps:

(1) Repair DNA synthesis of ~27-30 bases long patch by POLD, POLE or POLK in GG-NER
Equation: dNTP + (PCNA:POLD,POLE), (MonoUb:K164-PCNA:POLK):RPA:RFC:Incised DNA without lesion => (PCNA:POLD,POLE), (MonoUb:K164-PCNA:POLK):RPA:RFC:SSB-dsDNA + PPi
Location: nucleoplasm
Enzyme or catalyst: (PCNA:POLD,POLE), (MonoUb:K164-PCNA:POLK):RPA:RFC:Incised DNA without lesion, DNA-directed DNA polymerase activity (active unit: POLD,POLE) (EC 2.7.7.7)
Where:
  dNTP = 2'-deoxyribonucleoside triphosphate
  (PCNA:POLD,POLE), (MonoUb:K164-PCNA:POLK):RPA:RFC:Incised DNA without lesion = complex of incised DNA without lesion, (PCNA:POLD,POLE), (MonoUb:K164-PCNA:POLK):RPA:RFC
  (PCNA:POLD,POLE), (MonoUb:K164-PCNA:POLK):RPA:RFC = complex of RPA heterotrimer, (PCNA:POLD,POLE),(MonoUb:K164-PCNA:POLK), RFC Heteropentamer
  RPA heterotrimer = complex of RPA2(1-270), Homologues of RPA1, RPA3
  Homologues of RPA1 = any of RPA1
  (PCNA:POLD,POLE),(MonoUb:K164-PCNA:POLK) = any of PCNA:POLD,POLE, MonoUb:K164-PCNA homotrimer:POLK
  PCNA:POLD,POLE = complex of POLD,POLE, PCNA homotrimer
  POLD,POLE = any of DNA Polymerase delta tetramer, DNA polymerase epsilon
  DNA Polymerase delta tetramer = complex of POLD4, POLD3, POLD2, Ghost homologue of POLD1
  DNA polymerase epsilon = complex of POLE4, POLE2, POLE3, POLE
  PCNA homotrimer = complex of 3 PCNA
  MonoUb:K164-PCNA homotrimer:POLK = complex of POLK, MonoUb:K164-PCNA homotrimer
  MonoUb:K164-PCNA homotrimer = complex of 2 PCNA, MonoUb:K164-PCNA
  MonoUb:K164-PCNA = complex of Ubiquitin, MonoUb-K164-PCNA
  Ubiquitin = any of UBA52(1-76), ubiquitin (RPS27A), RPS27A(1-76)
  MonoUb-K164-PCNA: with ubiquitinylated lysine at 164
  RFC Heteropentamer = complex of RFC1, RFC5, RFC4, RFC2, RFC3
  (PCNA:POLD,POLE), (MonoUb:K164-PCNA:POLK):RPA:RFC:SSB-dsDNA = complex of (PCNA:POLD,POLE), (MonoUb:K164-PCNA:POLK):RPA:RFC, Ghost homologue of SSB-dsDNA
Evidence (PubMed): 21282463, 20227374, 9875289, 19279666

Members (19): PCNA, POLD2, POLD3, POLD4, POLE, POLE2, POLE3, POLE4, POLK, RFC1, RFC2, RFC3, RFC4, RFC5, RPA1, RPA2, RPA3, RPS27A, UBA52